# Inositol phosphate metabolism - Mycobacterium kiyosense
KEGG pathway mky00562
Organism: Mycobacterium kiyosense (Prokaryotes > Bacteria > Actinomycetota > Mycobacterium)
The steps and any description are KEGG's general ones. This genome's genes are matched to them by orthology.
Only part of this genome's gene assignments is listed here.
Class: Metabolism > Carbohydrate metabolism

Reactions
* 1D-myo-Inositol 3-phosphate => myo-Inositol. 1D-myo-Inositol 3-phosphate + H2O <=> myo-Inositol + Orthophosphate (R01187, EC 3.1.3.25). Catalysed by myo-inositol-1(or 4)-monophosphatase: impA (IWGMT90018_33470), suhB (IWGMT90018_38210).
* Inositol 1-phosphate => myo-Inositol. Inositol 1-phosphate + H2O <=> myo-Inositol + Orthophosphate (R01185, EC 3.1.3.25). Catalysed by myo-inositol-1(or 4)-monophosphatase: impA, suhB.
* myo-Inositol <=> 2,4,6/3,5-Pentahydroxycyclohexanone. myo-Inositol + NAD+ <=> 2,4,6/3,5-Pentahydroxycyclohexanone + NADH + H+ (R01183, EC 1.1.1.18). Catalysed by myo-inositol 2-dehydrogenase / D-chiro-inositol 1-dehydrogenase: iolG (IWGMT90018_05010).
* 3-Oxopropanoate => Acetyl-CoA. 3-Oxopropanoate + CoA + NAD+ <=> Acetyl-CoA + CO2 + NADH + H+ (R00705, EC 1.2.1.18, 1.2.1.27). Catalysed by malonate-semialdehyde dehydrogenase (acetylating) / methylmalonate-semialdehyde dehydrogenase: mmsA (IWGMT90018_10750).
* 3-Oxopropanoate => Acetyl-CoA. 3-Oxopropanoate + CoA + NADP+ <=> Acetyl-CoA + CO2 + NADPH + H+ (R00706, EC 1.2.1.18). Catalysed by malonate-semialdehyde dehydrogenase (acetylating) / methylmalonate-semialdehyde dehydrogenase: mmsA.
* Glycerone phosphate => D-Glyceraldehyde 3-phosphate. D-Glyceraldehyde 3-phosphate <=> Glycerone phosphate (R01015, EC 5.3.1.1). Catalysed by triosephosphate isomerase (TIM): tpiA (IWGMT90018_35390).
* 1D-myo-Inositol 3-phosphate => 1-Phosphatidyl-1D-myo-inositol 3-phosphate. 1D-myo-Inositol 3-phosphate + CDP-diacylglycerol <=> 1-Phosphatidyl-1D-myo-inositol 3-phosphate + CMP (R13328, EC 2.7.8.-). Catalysed by phosphatidylinositol phosphate synthase: pgsA1_2 (IWGMT90018_36880).
* myo-Inositol 4-phosphate => myo-Inositol. myo-Inositol 4-phosphate + H2O <=> myo-Inositol + Orthophosphate (R01186, EC 3.1.3.25). Catalysed by myo-inositol-1(or 4)-monophosphatase: impA, suhB.
* D-Glucose 6-phosphate <=> 1D-myo-Inositol 3-phosphate (R07324, EC 5.5.1.4). Catalysed by myo-inositol-1-phosphate synthase: IWGMT90018_00600.
* 1D-chiro-Inositol <=> 1-Keto-D-chiro-inositol. 1D-chiro-Inositol + NAD+ <=> 1-Keto-D-chiro-inositol + NADH + H+ (R09951, EC 1.1.1.369). Catalysed by myo-inositol 2-dehydrogenase / D-chiro-inositol 1-dehydrogenase: iolG.

Other genes on the map
* IWGMT90018_12610: acid phosphatase [K21302; EC 3.1.3.64]
